# Vancomycin resistance - Methylophilus sp. TWE2
KEGG pathway meu01502
Organism: Methylophilus sp. TWE2 (Prokaryotes > Bacteria > Betaproteobacteria > Methylophilus)
Derived from the reference map by orthology, which does not show that the pathway is active here.
Class: Human Diseases > Drug resistance: antimicrobial

Vancomycin (VCM) is a glycopeptide antibiotic agent that inhibits the synthesis of peptidolgycan in the production of bacterial cell walls. It is active in most Gram-positive bacteria and acts by binding to the D-Ala-D-Ala C-terminus of pentapeptide, thus blocking the addition of subunits to the peptidoglycan backbone. The resistance to VCM was first described among enterococci in the late 1980s in Europe. Subsequently, vancomycin-resistant enteococci (VRE) have been observed in many countries. The genes encoding resistance are carried on plasmids that can tranfer themselves from cell to cell and on tranponsons that can jump from plamids to the chromosome. Up to now, at least six resistance operon types are characterized, namely VanA, VanB, VanC, VanD, VanE and VanG. The VanA and VanB operons are detected on plasmids or in the chromosome, whereas the rest are found in the chromosome. In addition, Streptomyces, which is non-pathogenic, non-glycopeptide-producing actinomycete, also shows high-level resistance to VCM. In Streptomyces, novel genes (vanK and vanJ) are characterized with no counterparts found in the resistance clusters of pathogenic bacteria. The expression of vancomycin resistance pathway is induced by the VanS-VanR two component system, and D-Ala-D-Lac or D-Ala-D-Ser dipsipeptides are formed in place of D-Ala-D-Ala dipeptide. Thus, VCM cannot bind to pentadepsipeptide[D-Lac] or pentadepsipeptide[D-Ser]. The D-Ala-D-Lac variation shows high levels of resistance to VCM, especially in VanA type, wheras the D-Ala-D-Ser variation shows low levels of resistance. The modified pepidoglycan can interact with cross-linking enzymes (PBPs), thus cell wall is successfully formed.

Genes:
ACJ67_12495: D-alanine--D-alanine ligase [K01921; EC 6.3.2.4]
ACJ67_06045: alanine racemase [K01775; EC 5.1.1.1]
ACJ67_12530: UDP-N-acetylmuramoyl-tripeptide--D-alanyl-D-alanine ligase [K01929; EC 6.3.2.10]
ACJ67_12525: phospho-N-acetylmuramoyl-pentapeptide-transferase [K01000; EC 2.7.8.13]
ACJ67_12510: UDP-N-acetylglucosamine--N-acetylmuramyl-(pentapeptide) pyrophosphoryl-UDP N-acetylglucosamine transferase [K02563; EC 2.4.1.227]
